Nitrotoluene degradation - Candidatus Desulforudis audaxviator
KEGG pathway dau00633
Organism: Candidatus Desulforudis audaxviator (Prokaryotes > Bacteria > Clostridia > Desulforudis)
The steps and any description are KEGG's general ones. This genome's genes are matched to them by orthology.
Class: Metabolism > Xenobiotics biodegradation and metabolism

Reactions:
  2,4-Diamino-6-nitrotoluene <=> 2,4-Diamino-6-hydroxylaminotoluene (R08034, EC 1.12.99.6, 1.2.7.1, 1.2.7.4). Catalysed by pyruvate ferredoxin oxidoreductase alpha subunit: Daud_1962, Daud_1966; pyruvate ferredoxin oxidoreductase beta subunit: Daud_1961, Daud_1965; pyruvate ferredoxin oxidoreductase delta subunit: Daud_1963; pyruvate ferredoxin oxidoreductase gamma subunit: Daud_1964; anaerobic carbon-monoxide dehydrogenase catalytic subunit: Daud_0870; hydrogenase large subunit: Daud_1940; hydrogenase small subunit: Daud_1041, Daud_1939.
  2,4-Diamino-6-hydroxylaminotoluene <=> 2,4,6-Triaminotoluene (R08035, EC 1.8.1.22). Catalysed by dissimilatory sulfite reductase alpha subunit: Daud_2201; dissimilatory sulfite reductase beta subunit: Daud_2200.
